L-tryptophan biosynthesis in Marinitoga hydrogenitolerans DSM 16785

Class: Amino-acid biosynthesis. Proteins placed by automatic annotation (unreviewed entries).

Sub-pathway: L-tryptophan from chorismate
Step 5 of 5: tryptophan synthase (EC 4.2.1.20). Genes: trpB (SAMN02745164_01242, A0A1M4WQT7)
  (1S,2R)-1-C-(indol-3-yl)glycerol 3-phosphate + L-serine = D-glyceraldehyde 3-phosphate + L-tryptophan + H2O [RHEA:10532]
